Guanine degradation in Orycteropus afer afer

Class: Purine metabolism. Proteins placed by automatic annotation (unreviewed entries).

Sub-pathway: xanthine from guanine
Step 1 of 1: guanine deaminase (EC 3.5.4.3). Genes: GDA (A0A8B6ZLU4)
  guanine + H2O + H(+) = xanthine + NH4(+) [RHEA:14665]
